N(7)-methylguanine-tRNA biosynthesis in Hoylesella timonensis CRIS 5C-B1

Class: tRNA modification. Proteins placed by automatic annotation (unreviewed entries).

Member: tRNA (guanine(46)-N(7))-methyltransferase (EC 2.1.1.33). Genes: trmB (HMPREF9019_2116, D1VZU0)
  guanosine(46) in tRNA + S-adenosyl-L-methionine = N(7)-methylguanosine(46) in tRNA + S-adenosyl-L-homocysteine [RHEA:42708]
